Organism: Hansenula anomala. Proteins placed by automatic annotation (unreviewed entries).

Member: ribonucleoside-diphosphate reductase (EC 1.17.4.1). Genes: WICANDRAFT_81706 (A0A1E3NWC8), WICANDRAFT_92205 (A0A1E3P5I0)
  a 2'-deoxyribonucleoside 5'-diphosphate + [thioredoxin]-disulfide + H2O = a ribonucleoside 5'-diphosphate + [thioredoxin]-dithiol [RHEA:23252]

Pathway: DNA replication (genetic information processing) in Hansenula anomala.
